# D-Amino acid metabolism - Hordeum vulgare subsp. vulgare (domesticated barley)
KEGG pathway hvg00470
Organism: Hordeum vulgare subsp. vulgare (domesticated barley) (Eukaryotes > Plants > Monocots > Grass family)
Projected from a reference pathway through KEGG orthologs, so not all of it need apply to this organism.
Class: Metabolism > Metabolism of other amino acids

Reactions:
L-Serine <=> D-Serine (R00589, EC 5.1.1.18). Catalysed by serine racemase: 123430675.
LL-2,6-Diaminoheptanedioate <=> meso-2,6-Diaminoheptanedioate (R02735, EC 5.1.1.7). Catalysed by diaminopimelate epimerase: 123398613.
meso-2,6-Diaminoheptanedioate => L-Lysine. meso-2,6-Diaminoheptanedioate <=> L-Lysine + CO2 (R00451, EC 4.1.1.20). Catalysed by diaminopimelate decarboxylase: 123401308.
